A KEGG organism pathway
Organism: Geomonas paludis (Prokaryotes > Bacteria > Thermodesulfobacteriota > Geomonas)
Genes are placed on KEGG's reference pathway by orthology. The organism may not use every step.

Reactions
  Squalene <=> Diploptene (R07322, EC 5.4.99.17). Catalysed by squalene-hopene/tetraprenyl-beta-curcumene cyclase: shc (M1B72_17015).
  Squalene => Diplopterol. Squalene + H2O <=> Diplopterol (R07323, EC 4.2.1.129). Catalysed by squalene-hopene/tetraprenyl-beta-curcumene cyclase: shc.

The pathway described above: Sesquiterpenoid and triterpenoid biosynthesis - Geomonas paludis
KEGG pathway gpl00909
Class: Metabolism > Metabolism of terpenoids and polyketides
